A KEGG organism pathway
Organism: Camelus ferus (Wild Bactrian camel) (Eukaryotes > Animals > Mammals > Artiodactyla)
Projected from a reference pathway through KEGG orthologs, so not all of it need apply to this organism.

[Reaction sequence 1 (genes listed for only part of it)]
1) D-Glucose 1-phosphate => UDP-glucose. UTP + D-Glucose 1-phosphate <=> Diphosphate + UDP-glucose (R00289, EC 2.7.7.9). Catalysed by UTP--glucose-1-phosphate uridylyltransferase: UGP2 (102509727).
2) UDP-glucose => Amylose. UDP-glucose + Amylose <=> UDP + Amylose (R00292, EC 2.4.1.11). Catalysed by glycogen synthase: GYS1 (102511249), GYS2 (102511313); glycogenin: GYG1 (102509684), GYG2 (102514856).
3) From the substrate of step 1: D-Glucose 1-phosphate => ADP-glucose. Reaction R00948. No gene is listed for this step.
4) ADP-glucose => Amylose. Reaction R02421. No gene is listed for this step.
5) Amylose <=> Starch (R02110, EC 2.4.1.18). Catalysed by 1,4-alpha-glucan branching enzyme: GBE1 (102508920).

[Reaction sequence 2]
1) Starch => D-Glucose 1-phosphate. Starch + Orthophosphate <=> Amylose + D-Glucose 1-phosphate (R02111, EC 2.4.1.1). Catalysed by glycogen phosphorylase: PYGB (102513352), PYGM (102513604), PYGL (102514522); glycogen debranching enzyme: AGL (102515206).
2) D-Glucose 1-phosphate <=> D-Glucose 6-phosphate (R08639, EC 5.4.2.2). Catalysed by phosphoglucomutase: PGM1 (102520829).

[Further reactions]
* D-Glucose => D-Glucose 6-phosphate. ATP + D-Glucose <=> ADP + D-Glucose 6-phosphate (R00299, EC 2.7.1.1, 2.7.1.2). Catalysed by hexokinase: HK1 (102509660), HKDC1 (102509897), HK3 (102511221), HK2 (102518387); glucokinase: GCK (102506850).
* D-Glucose 6-phosphate => D-Glucose. D-Glucose 6-phosphate + H2O <=> D-Glucose + Orthophosphate (R00303, EC 3.1.3.9). Catalysed by glucose-6-phosphatase: G6PC2 (102507692), G6PC1 (102514181), G6PC3 (102514670).
* D-Glucose 6-phosphate <=> D-Fructose 6-phosphate (R00771, EC 5.3.1.9). Catalysed by glucose-6-phosphate isomerase: GPI (102521086).
* D-Glucose 1-phosphate => alpha-D-Glucose 1,6-bisphosphate. 3-Phospho-D-glyceroyl phosphate + D-Glucose 1-phosphate <=> 3-Phospho-D-glycerate + alpha-D-Glucose 1,6-bisphosphate (R01660, EC 2.7.1.106). Catalysed by glucose-1,6-bisphosphate synthase: PGM2L1 (102521735).
* Cellobiose => D-Glucose. Cellobiose + H2O <=> 2 D-Glucose (R00306, EC 3.2.1.21). Catalysed by beta-glucosidase: 102509016.
* Cellodextrin => Cellobiose + D-Glucose. Cellodextrin + (n-2) H2O <=> (n-2) D-Glucose + Cellobiose (R02887, EC 3.2.1.21). Catalysed by beta-glucosidase: 102509016.
* Starch => D-Glucose. Starch + H2O <=> D-Glucose + Starch (R01790, EC 3.2.1.3). Catalysed by maltase-glucoamylase: MGAM (102514558), 102514818.
* Starch <=> Dextrin + Maltose (R02112, EC 3.2.1.1). Catalysed by alpha-amylase: 102523470.
* Maltose => D-Glucose. Maltose + H2O <=> 2 D-Glucose (R00028, EC 3.2.1.20). Catalysed by maltase-glucoamylase: MGAM, 102514818; lysosomal alpha-glucosidase: GAA (102510030); neutral alpha-glucosidase C: GANC (102518006).
* Dextrin => D-Glucose. Dextrin + H2O <=> D-Glucose + Dextrin (R01791, EC 3.2.1.10, 3.2.1.3). Catalysed by sucrase-isomaltase: SI (102523832); maltase-glucoamylase: MGAM, 102514818.
* Maltodextrin => Maltose. Maltodextrin + H2O <=> Maltose (R11262, EC 3.2.1.1). Catalysed by alpha-amylase: 102523470.
* UDP-glucose => D-Glucose 1-phosphate. UDP-glucose + H2O <=> UMP + D-Glucose 1-phosphate (R00287, EC 3.6.1.9). Catalysed by ectonucleotide pyrophosphatase/phosphodiesterase family member 1/3: ENPP1 (102507770), ENPP3 (102521481).
* Sucrose => D-Glucose + D-Fructose. Sucrose + H2O <=> D-Fructose + D-Glucose (R00801, EC 3.2.1.10, 3.2.1.20, 3.2.1.48). Catalysed by sucrase-isomaltase: SI; maltase-glucoamylase: MGAM, 102514818; lysosomal alpha-glucosidase: GAA; neutral alpha-glucosidase C: GANC.
* D-Fructose => D-Fructose 6-phosphate. ATP + D-Fructose <=> ADP + D-Fructose 6-phosphate (R00760, EC 2.7.1.1). Catalysed by hexokinase: HK1, HKDC1, HK3, HK2.
* Isomaltose => D-Glucose. Isomaltose + H2O <=> alpha-D-Glucose + D-Glucose (R01718, EC 3.2.1.10). Catalysed by sucrase-isomaltase: SI.
* beta-D-Glucoside => D-Glucose. beta-D-Glucoside + H2O <=> D-Glucose + ROH (R03527, EC 3.2.1.21). Catalysed by beta-glucosidase: 102509016.

[Other genes on the map]
* PGM2 (102517977): phosphoglucomutase-2 isoform X1 [K15779; EC 5.4.2.2, 5.4.2.7]

The pathway described above: Starch and sucrose metabolism - Camelus ferus (Wild Bactrian camel)
KEGG pathway cfr00500
Class: Metabolism > Carbohydrate metabolism

[Modules complete in this genome]
* Glycogen degradation, glycogen => glucose-6P (M00855)
* Glycogen biosynthesis, glucose-1P => glycogen/starch (M00854)
